# Cytoskeleton organisation > microtubular network > microtubule Tubulin heterodimer formation > gamma-Tubulin Ring Complex (gamma-TuRC) > component GCP4

Organism: Zea mays
Source: MapMan bin assignment (PLAZA 5.0)

Genes assigned to this bin (1):
- LOC100381625 (Gamma-tubulin complex component 4)

Identifier: 20.1.2.1.4
Parent bin: Cytoskeleton organisation > microtubular network > microtubule Tubulin heterodimer formation > gamma-Tubulin Ring Complex (gamma-TuRC)
